A KEGG organism pathway
Organism: Tetragenococcus koreensis (Prokaryotes > Bacteria > Bacilli > Tetragenococcus)
Derived from the reference map by orthology, which does not show that the pathway is active here.

## Reaction sequence 1
(1) Acetyl-CoA <=> Acetyl phosphate. Acetyl-CoA + Orthophosphate <=> CoA + Acetyl phosphate (R00230, EC 2.3.1.8). Catalysed by phosphate acetyltransferase: pta (C7K43_05570).
(2) Acetyl phosphate <=> Acetate. ATP + Acetate <=> ADP + Acetyl phosphate (R00315, EC 2.7.2.1). Catalysed by acetate kinase: C7K43_09475.

## Further reactions
- L-Alanine <=> Pyruvate. L-Alanine + NAD+ + H2O <=> Pyruvate + Ammonia + NADH + H+ (R00396, EC 1.4.1.1). Catalysed by alanine dehydrogenase: ald (C7K43_05485).

The pathway described above: Taurine and hypotaurine metabolism - Tetragenococcus koreensis
KEGG pathway tkr00430
Class: Metabolism > Metabolism of other amino acids

## Modules complete in this genome
- Phosphate acetyltransferase-acetate kinase pathway, acetyl-CoA => acetate (M00579)
